Glutamate metabolism in Pontibaca methylaminivorans DSM 21219
Subsystem of EMBL GEMs Pontibaca methylaminivorans DSM 21219, a genome-scale metabolic model of Pontibaca methylaminivorans DSM 21219. It holds 3 reactions and 5 genes.
The model file names no subsystems; reactions are grouped by the subsystem or pathway that their identifiers have in BiGG, VMH, KEGG or MetaCyc, so a group may be only a fragment of its pathway.

reaction | equation | compartment | EC | gene rule | PMID
Glutamine synthetase | ATP + L-Glutamate + Ammonium → ADP + L-Glutamine + H+ + Phosphate | cytosol | 6.3.1.2 | WP_076649385.1 or WP_076649425.1 or WP_076649887.1 | -
Glutamate dehydrogenase  NAD | L-Glutamate + H2O + NAD+ → 2-Oxoglutarate + H+ + NADH + Ammonium | cytosol | 1.4.1.4 | WP_076650027.1 | -
Glutamate dehydrogenase (NADP) | L-Glutamate + H2O + NADP+ ⇌ 2-Oxoglutarate + H+ + NADPH + Ammonium | cytosol | 1.4.1.4 | WP_076647271.1 or WP_076650027.1 | -